# RNA biosynthesis > transcriptional regulation > B3  transcription factor superfamily > transcription factor (ARF)

Organism: Arabidopsis thaliana
Source: MapMan bin assignment (MapMan store resource 532)

Genes assigned to this bin (23):
- ARF1
- ARF10 (auxin response factor 10)
- ARF11 (auxin response factor 11)
- ARF12 (auxin response factor 12)
- ARF13 (AUXIN RESPONSE FACTOR 13)
- ARF14 (auxin response factor 14)
- ARF15 (auxin response factor 15)
- ARF16 (auxin response factor 16)
- ARF17 (auxin response factor 17)
- ARF18 (auxin response factor 18)
- ARF19 (auxin response factor 19)
- ARF2 (auxin response factor 2)
- ARF20 (auxin response factor 20)
- ARF21 (auxin response factor 21)
- ARF22 (auxin response factor 22)
- ARF23 (auxin response factor 23)
- ARF4 (auxin response factor 4)
- ARF6 (auxin response factor 6)
- ARF8 (auxin response factor 8)
- ARF9 (auxin response factor 9)
- ETT (Transcriptional factor B3 family protein / auxin-responsive factor AUX/IAA-like protein)
- MP (Transcriptional factor B3 family protein / auxin-responsive factor AUX/IAA-like protein)
- NPH4 (Transcriptional factor B3 family protein / auxin-responsive factor AUX/IAA-like protein)

Identifier: 15.5.5.1
Parent bin: RNA biosynthesis > transcriptional regulation > B3  transcription factor superfamily
